Organism: Coffea canephora
Source: MapMan bin assignment (PLAZA 5.0)

Genes assigned to this bin (9):
Cc00_g27780, Cc00_g28440, Cc03_g05450, Cc03_g05460, Cc06_g07990, Cc09_g02430, Cc09_g04830, Cc09_g04840, Cc11_g03170

MapMan bin: Solute transport > carrier-mediated transport > MFS superfamily > phosphate transporter (PHT1)
Identifier: 24.2.2.6
Parent bin: Solute transport > carrier-mediated transport > MFS superfamily
